A KEGG organism pathway
Organism: Staphylococcus piscifermentans (Prokaryotes > Bacteria > Bacilli > Staphylococcus)
Derived from the reference map by orthology, which does not show that the pathway is active here.
Only part of this genome's gene assignments is listed here.

Reactions:
- di-trans,poly-cis-Undecaprenyl diphosphate => di-trans,poly-cis-Undecaprenyl phosphate. di-trans,poly-cis-Undecaprenyl diphosphate + H2O <=> di-trans,poly-cis-Undecaprenyl phosphate + Orthophosphate (R05627, EC 3.6.1.27). Catalysed by undecaprenyl-diphosphatase: bacA (SAMEA4384060_2192); undecaprenyl-diphosphatase: ybjG (SAMEA4384060_1512).
- UDP-N-acetyl-D-glucosamine + di-trans,poly-cis-Undecaprenyl phosphate => beta-GlcNAc-P-undecaprenol. UDP-N-acetyl-D-glucosamine + di-trans,poly-cis-Undecaprenyl phosphate <=> UDP + beta-GlcNAc-P-undecaprenol (R12808). Catalysed by lipoteichoic acid polyisoprenyl-phosphate beta-N-acetylglucosaminyltransferase: yfdH (SAMEA4384060_0449).
- D-Alanine + (DAG)1 (Glc)2 (GlcNAc)1 (Gro)2 (*)1 (P)2 => (Ala)1 (DAG)1 (Glc)2 (GlcNAc)1 (Gro)2 (*)1 (P)2. ATP + D-Alanine + G13185 <=> AMP + Diphosphate + G13186 (R12812, EC 6.1.1.13). Catalysed by D-alanine--poly(phosphoribitol) ligase subunit 1: dltA (SAMEA4384060_2034); membrane protein involved in D-alanine export: dltB (SAMEA4384060_2033); D-alanine transfer protein: dltD (SAMEA4384060_2031); D-alanine--poly(phosphoribitol) ligase subunit 2: dltC (SAMEA4384060_2032).
- D-Alanine + (DAG)1 (Gal)2 (Glc)1 (Gro)2 (*)1 (P)2 => (Ala)1 (DAG)1 (Gal)2 (Glc)1 (Gro)2 (*)1 (P)2. ATP + D-Alanine + G13192 <=> AMP + Diphosphate + G13193 (R12904, EC 6.1.1.13). Catalysed by D-alanine--poly(phosphoribitol) ligase subunit 1: dltA; membrane protein involved in D-alanine export: dltB; D-alanine transfer protein: dltD; D-alanine--poly(phosphoribitol) ligase subunit 2: dltC.
- UDP-N-acetyl-D-glucosamine + di-trans,poly-cis-Undecaprenyl phosphate => N-Acetyl-alpha-D-glucosaminyl-diphospho-ditrans,octacis-undecaprenol. UDP-N-acetyl-D-glucosamine + di-trans,poly-cis-Undecaprenyl phosphate <=> N-Acetyl-alpha-D-glucosaminyl-diphospho-ditrans,octacis-undecaprenol + UMP (R12859, EC 2.7.8.33). Catalysed by UDP-GlcNAc:undecaprenyl-phosphate/decaprenyl-phosphate GlcNAc-1-phosphate transferase: llm (SAMEA4384060_2124).
- N-Acetyl-alpha-D-glucosaminyl-diphospho-ditrans,octacis-undecaprenol + UDP-N-acetyl-D-mannosamine => N-Acetyl-beta-D-mannosaminyl-(1->4)-N-acetyl-alpha-D-glucosaminyl-diphospho-ditrans,octacis-undecaprenol. UDP-N-acetyl-D-mannosamine + N-Acetyl-alpha-D-glucosaminyl-diphospho-ditrans,octacis-undecaprenol <=> N-Acetyl-beta-D-mannosaminyl-(1->4)-N-acetyl-alpha-D-glucosaminyl-diphospho-ditrans,octacis-undecaprenol + UDP (R06129, EC 2.4.1.187). Catalysed by N-acetylglucosaminyldiphosphoundecaprenol N-acetyl-beta-D-mannosaminyltransferase: tagA (SAMEA4384060_2241).
- N-Acetyl-beta-D-mannosaminyl-(1->4)-N-acetyl-alpha-D-glucosaminyl-diphospho-ditrans,octacis-undecaprenol + CDP-glycerol => 4-O-[(2R)-1-Glycerophospho]-N-acetyl-beta-D-mannosaminyl-(1->4)-N-acetyl-alpha-D-glucosaminyl-diphospho-ditrans,octacis-undecaprenol. CDP-glycerol + N-Acetyl-beta-D-mannosaminyl-(1->4)-N-acetyl-alpha-D-glucosaminyl-diphospho-ditrans,octacis-undecaprenol <=> CMP + 4-O-[(2R)-1-Glycerophospho]-N-acetyl-beta-D-mannosaminyl-(1->4)-N-acetyl-alpha-D-glucosaminyl-diphospho-ditrans,octacis-undecaprenol (R12860, EC 2.7.8.44). Catalysed by teichoic acid glycerol-phosphate primase: tagB (SAMEA4384060_2231).
- PolyGroP-WTA + UDP-D-glucose => alpha-Glycosylated WTA. n UDP-D-glucose + PolyGroP-WTA <=> n UDP + alpha-Glycosylated WTA (R12862, EC 2.4.1.52). Catalysed by poly(glycerol-phosphate) alpha-glucosyltransferase: tagE_4 (SAMEA4384060_0442).
- D-Alanine + alpha-Glycosylated WTA => (Ala)1 (Glc)1 (GlcNAc)1 (Gro)2 (ManNAc)1 (*)1 (P)2 (PP-Und)1. ATP + D-Alanine + alpha-Glycosylated WTA <=> AMP + Diphosphate + G13180 (R12863, EC 6.1.1.13). Catalysed by D-alanine--poly(phosphoribitol) ligase subunit 1: dltA; membrane protein involved in D-alanine export: dltB; D-alanine transfer protein: dltD; D-alanine--poly(phosphoribitol) ligase subunit 2: dltC.
- CDP-ribitol + Und-PP-GlcNAc-ManNAc-GroP-RboP => PolyRboP-WTA. n CDP-ribitol + Und-PP-GlcNAc-ManNAc-GroP-RboP <=> n CMP + PolyRboP-WTA (R12865, EC 2.7.8.47). Catalysed by CDP-ribitol ribitolphosphotransferase / teichoic acid ribitol-phosphate polymerase: SAMEA4384060_0081.
- D-Alanine + beta-Glycosylated WTA => (Ala)1 (Glc)1 (GlcNAc)1 (Gro)1 (ManNAc)1 (Rib-ol)2 (*)1 (P)3 (PP-Und)1. ATP + D-Alanine + beta-Glycosylated WTA <=> AMP + Diphosphate + G13171 (R12867, EC 6.1.1.13). Catalysed by D-alanine--poly(phosphoribitol) ligase subunit 1: dltA; membrane protein involved in D-alanine export: dltB; D-alanine transfer protein: dltD; D-alanine--poly(phosphoribitol) ligase subunit 2: dltC.
- (GlcNAc)1 (Gro)2 (ManNAc)1 (P)2 (PP-Und)1 + CDP-ribitol => (GlcNAc)1 (Gro)2 (ManNAc)1 (Rib-ol)1 (*)1 (P)3 (PP-Und)1. n CDP-ribitol + G13172 <=> n CMP + G13173 (R12869, EC 2.7.8.14). Catalysed by CDP-ribitol ribitolphosphotransferase / teichoic acid ribitol-phosphate polymerase: SAMEA4384060_0081.
- D-Alanine + alpha-O-GlcNAcylated WTA => (Ala)1 (GlcNAc)2 (Gro)2 (ManNAc)1 (Rib-ol)1 (*)1 (P)3 (PP-Und)1. ATP + D-Alanine + alpha-O-GlcNAcylated WTA <=> AMP + Diphosphate + G13175 (R12871, EC 6.1.1.13). Catalysed by D-alanine--poly(phosphoribitol) ligase subunit 1: dltA; membrane protein involved in D-alanine export: dltB; D-alanine transfer protein: dltD; D-alanine--poly(phosphoribitol) ligase subunit 2: dltC.
- D-Alanine + beta-O-GlcNAcylated WTA => (Ala)1 (GlcNAc)2 (Gro)2 (ManNAc)1 (Rib-ol)1 (*)1 (P)3 (PP-Und)1. ATP + D-Alanine + beta-O-GlcNAcylated WTA <=> AMP + Diphosphate + G13177 (R12873, EC 6.1.1.13). Catalysed by D-alanine--poly(phosphoribitol) ligase subunit 1: dltA; membrane protein involved in D-alanine export: dltB; D-alanine transfer protein: dltD; D-alanine--poly(phosphoribitol) ligase subunit 2: dltC.
- D-Alanine + (GlcNAc)2 (Gro)2 (ManNAc)1 (Rib-ol)1 (*)1 (P)3 (PP-Und)1 => (Ala)1 (GlcNAc)2 (Gro)2 (ManNAc)1 (Rib-ol)1 (*)1 (P)3 (PP-Und)1. ATP + D-Alanine + G13178 <=> AMP + Diphosphate + G13179 (R12875, EC 6.1.1.13). Catalysed by D-alanine--poly(phosphoribitol) ligase subunit 1: dltA; membrane protein involved in D-alanine export: dltB; D-alanine transfer protein: dltD; D-alanine--poly(phosphoribitol) ligase subunit 2: dltC.
- UDP-N-acetyl-alpha-D-glucosamine => UDP-2-acetamido-4-dehydro-2,6-dideoxyglucose. UDP-N-acetyl-alpha-D-glucosamine <=> UDP-2-acetamido-4-dehydro-2,6-dideoxyglucose + H2O (R10266, EC 4.2.1.135). Catalysed by UDP-N-acetylglucosamine 4,6-dehydratase: capD_1 (SAMEA4384060_0130), capD_3 (SAMEA4384060_0504).
- UDP-D-glucose + 1,2-Diacyl-sn-glycerol => beta-Glc-DAG. UDP-D-glucose + 1,2-Diacyl-sn-glycerol <=> UDP + beta-Glc-DAG (R12898, EC 2.4.1.315). Catalysed by processive 1,2-diacylglycerol beta-glucosyltransferase: ugtP (SAMEA4384060_1943).
- UDP-D-glucose + beta-Glc-DAG => Glc2-DAG. UDP-D-glucose + beta-Glc-DAG <=> UDP + Glc2-DAG (R12899, EC 2.4.1.315). Catalysed by processive 1,2-diacylglycerol beta-glucosyltransferase: ugtP.
- Phosphatidylglycerol + Glc2-DAG => GroP-Glc2DAG. Phosphatidylglycerol + Glc2-DAG <=> 1,2-Diacyl-sn-glycerol + GroP-Glc2DAG (R12900, EC 2.7.8.20). Catalysed by lipoteichoic acid synthase: ltaS (SAMEA4384060_2152).
- Phosphatidylglycerol + GroP-Glc2DAG => Polyglycerolphosphate lipoteichoic acid. n Phosphatidylglycerol + GroP-Glc2DAG <=> n 1,2-Diacyl-sn-glycerol + Polyglycerolphosphate lipoteichoic acid (R12901). Catalysed by lipoteichoic acid synthase: ltaS.
- Phosphatidylglycerol + GroP-Gal-Glc-DAG => Polyglycerolphosphate lipoteichoic acid. n Phosphatidylglycerol + GroP-Gal-Glc-DAG <=> n 1,2-Diacyl-sn-glycerol + Polyglycerolphosphate lipoteichoic acid (R12813). Catalysed by lipoteichoic acid synthase: ltaS.

Other genes on the map:
- msrR (SAMEA4384060_1571): putative cell envelope-related transcriptional attenuator [K01005; EC 2.7.8.-]

Name of this pathway: Teichoic acid biosynthesis - Staphylococcus piscifermentans
KEGG pathway spic00552
Class: Metabolism > Glycan biosynthesis and metabolism
